Organism: Eptatretus burgeri. Proteins placed by automatic annotation (unreviewed entries).

Sub-pathway: D-glyceraldehyde 3-phosphate and beta-D-fructose 6-phosphate from D-ribose 5-phosphate and D-xylulose 5-phosphate (non-oxidative stage)
Step 2 of 3: transaldolase (EC 2.2.1.2). Genes: ENSEBUG00000006278.1 (A0A8C4Q4K7)
  D-sedoheptulose 7-phosphate + D-glyceraldehyde 3-phosphate = D-erythrose 4-phosphate + beta-D-fructose 6-phosphate [RHEA:17053]

Sub-pathway: D-ribulose 5-phosphate from D-glucose 6-phosphate (oxidative stage)
Step 1 of 3: glucose-6-phosphate dehydrogenase (NADP(+)) (EC 1.1.1.49); glucose-6-phosphate dehydrogenase [NAD(P)(+)] (EC 1.1.1.363). Genes: ENSEBUG00000006426.1 (A0A8C4Q4V0)
  D-glucose 6-phosphate + NADP(+) = 6-phospho-D-glucono-1,5-lactone + NADPH + H(+) [RHEA:15841]
Step 2 of 3: 6-phosphogluconolactonase (EC 3.1.1.31). Genes: ENSEBUG00000006756.1 (A0A8C4Q5S7)
  6-phospho-D-glucono-1,5-lactone + H2O = 6-phospho-D-gluconate + H(+) [RHEA:12556]
Step 3 of 3: phosphogluconate dehydrogenase (NADP(+)-dependent, decarboxylating) (EC 1.1.1.44). Genes: ENSEBUG00000011635.1 (A0A8C4QRF1)
  6-phospho-D-gluconate + NADP(+) = D-ribulose 5-phosphate + CO2 + NADPH [RHEA:10116]

Not placed at a step:
Other members. Genes: ENSEBUG00000002917.1 (A0A8C4NBC0), ENSEBUG00000015823.1 (A0A8C4R7Y9)

Pathway: pentose phosphate pathway (carbohydrate degradation) in Eptatretus burgeri.
